phosphatidate metabolism, as a signaling molecule

Organism: Zea mays Oh43
Source: MaizeGDB_E2P2_Oh43 E2P2 pathway table (computationally predicted pathway/genome database)

Identifier: PWY-7039
Synonyms: PA metabolism
Pathway class: Phospholipid Biosynthesis
Evidence in the reference record: computational

Summary (from the reference record of this pathway):
Phosphatidate (PA) is an intermediate in structural lipid biosynthesis (see phospholipid biosynthesis II and triacylglycerol biosynthesis). PA has also emerged as an important second messenger in plants as it was known for animals. In plants, PA is rapidly and transiently generated in response to a number of biotic (pathogens) and abiotic (such as cold and salt stress) stimulates (reviewed in [PMID 16023886]). Using a so-called differential labeling method, it was shown that there are two pathways, the phospholipase C and diacylglycerol kinase pathway (PLC pathway), and the phospholipase D pathway (PLD pathway), that generate PA as a signaling molecule in response to environmental signals (reviewed in [PMID 19394438]). In the PLC pathway, phosphatidylinositol-4,5-bisphosphate, derived from phosphatidylinositol, is converted to diacylglycerol which is rapidly phosphorylated to PA. In the PLD pathway, PA is directly formed from structural lipid phosphatidylcholine. The two pathways are differentially activated in response to different stimulates [PMID 16023886]. Once formed, PA can be further converted to diacylglycerol pyrophosphate (DGPP) by PA kinase (reviewed in [PMID 16469533]). This is a possible mechanism in PA attenuation. Interestingly, mammals do not seem to have PA kinase activity.

Steps:
1. a 1,2-diacyl-sn-glycerol 3-diphosphate + H2O => a phosphatidate + phosphate + H+ (EC 3.6.1.75; RXN-11277)
   no enzyme is linked to this step in the database
   follows step 5
2. a 1-phosphatidyl-1D-myo-inositol 4,5-bisphosphate + H2O => a 1,2-diacyl-sn-glycerol + D-myo-inositol (1,4,5)-trisphosphate + H+ (EC 3.1.4.11; 3.1.4.11-RXN)
   enzyme: phosphoinositide phospholipase C, encoded by Zm00039ab013830, Zm00039ab112640, Zm00039ab233660, Zm00039ab233670, Zm00039ab402090
3. ATP + a 1,2-diacyl-sn-glycerol => H+ + a phosphatidate + ADP (EC 2.7.1.107; DIACYLGLYKIN-RXN)
   enzyme: diacylglycerol kinase (ATP), encoded by Zm00039ab001930, Zm00039ab020660, Zm00039ab030180, Zm00039ab069780, Zm00039ab079750, Zm00039ab102340, Zm00039ab152980, Zm00039ab203880, Zm00039ab262890, Zm00039ab323780, Zm00039ab411870, Zm00039ab420210, Zm00039ab421770, Zm00039ab421980
4. a phosphatidylcholine + H2O => a phosphatidate + choline + H+ (EC 3.1.4.4; PHOSCHOL-RXN)
   enzyme: phospholipase D, encoded by Zm00039ab001420, Zm00039ab019330, Zm00039ab021760, Zm00039ab048180, Zm00039ab097640, Zm00039ab099980, Zm00039ab104590, Zm00039ab104620, Zm00039ab123510, Zm00039ab182200, Zm00039ab182210, Zm00039ab234870, Zm00039ab241110, Zm00039ab280100, Zm00039ab288740, Zm00039ab291480, Zm00039ab338550, Zm00039ab343870, Zm00039ab347190, Zm00039ab394160, Zm00039ab400410
5. a phosphatidate + ATP <=> a 1,2-diacyl-sn-glycerol 3-diphosphate + ADP (EC 2.7.4; RXN-13336)
   no enzyme is linked to this step in the database
   follows step 1, 3

Genes (40): Zm00039ab013830, Zm00039ab112640, Zm00039ab233660, Zm00039ab233670, Zm00039ab402090, Zm00039ab001930, Zm00039ab020660, Zm00039ab030180, Zm00039ab069780, Zm00039ab079750, Zm00039ab102340, Zm00039ab152980, Zm00039ab203880, Zm00039ab262890, Zm00039ab323780, Zm00039ab411870, Zm00039ab420210, Zm00039ab421770, Zm00039ab421980, Zm00039ab001420, Zm00039ab019330, Zm00039ab021760, Zm00039ab048180, Zm00039ab097640, Zm00039ab099980, Zm00039ab104590, Zm00039ab104620, Zm00039ab123510, Zm00039ab182200, Zm00039ab182210, Zm00039ab234870, Zm00039ab241110, Zm00039ab280100, Zm00039ab288740, Zm00039ab291480, Zm00039ab338550, Zm00039ab343870, Zm00039ab347190, Zm00039ab394160, Zm00039ab400410
